Polypeptide chain elongation in Amycolatopsis rifamycinica

Class: Protein biosynthesis. Proteins placed by automatic annotation (unreviewed entries).

Other members. Genes: efp (DV20_43220, A0A066TW01)
